Organism: Mus musculus

Inferred computationally, by protein orthology, from the curated human pathway; names of forms and residue numbers follow that pathway's proteins.

Steps:

Step 1. MASTL (GWL) phosphorylates ARPP19
Reaction: ATP + ARPP19 -> ADP + phospho-Arpp19
Location: nucleoplasm
Enzyme or catalyst: p-T194,T207,T741-MASTL (Mastl), protein serine/threonine kinase activity (EC 2.7.11.-)
Where:
  phospho-Arpp19: with O-phospho-L-serine at 62
  p-T194,T207,T741-MASTL (Mastl): with O-phospho-L-threonine at 194, O-phospho-L-threonine at 207, O-phospho-L-threonine at 741
Evidence (PubMed): 21164014, 21164013

Participating genes (2): Arpp19, Mastl

Name of the pathway: MASTL Facilitates Mitotic Progression
Reactome R-MMU-2465910; GO: regulation of mitotic cell cycle (GO:0007346)

Part of: Mitotic Prophase

Evidence (PubMed): 21164014, 21444715, 21164013, 20538976, 16600872, 22354989